# Sulfur metabolism - Janibacter indicus
KEGG pathway jte00920
Organism: Janibacter indicus (Prokaryotes > Bacteria > Actinomycetota > Janibacter)
Genes are placed on KEGG's reference pathway by orthology. The organism may not use every step.
Class: Metabolism > Energy metabolism

Sulfur is an essential element for life and the metabolism of organic sulfur compounds plays an important role in the global sulfur cycle. Sulfur occurs in various oxidation states ranging from +6 in sulfate to -2 in sulfide (H2S). Sulfate reduction can occur in both an energy consuming assimilatory pathway and an energy producing dissimilatory pathway. The assimilatory pathway, which is found in a wide range of organisms, produces reduced sulfur compounds for the biosynthesis of S-containing amino acids and does not lead to direct excretion of sulfide. In the dissimilatory pathway, which is restricted to obligatory anaerobic bacterial and archaeal lineages, sulfate (or sulfur) is the terminal electron acceptor of the respiratory chain producing large quantities of inorganic sulfide. Both pathways start from the activation of sulfate by reaction with ATP to form adenylyl sulfate (APS). In the assimilatory pathway APS is converted to 3'-phosphoadenylyl sulfate (PAPS) and then reduced to sulfite, and sulfite is further reduced to sulfide by the assimilatory sulfite reductase. In the dissimilatory pathway APS is directly reduced to sulfite, and sulfite is further reduced to sulfide by the dissimilatory sulfite reductase. The capacity for oxidation of sulfur is quite widespread among bacteria and archaea, comprising phototrophs and chemolithoautotrophs. The SOX (sulfur-oxidation) system is a well-known sulfur oxidation pathway and is found in both photosynthetic and non-photosynthetic sulfur-oxidizing bacteria. Green sulfur bacteria and purple sulfur bacteria carry out anoxygenic photosynthesis with reduced sulfur compounds such as sulfide and elemental sulfur, as well as thiosulfate (in some species with the SOX system), as the electron donor for photoautotrophic growth. In some chemolithoautotrophic sulfur oxidizers (such as Thiobacillus denitrificans), it has been suggested that dissimilatory sulfur reduction enzymes operate in the reverse direction, forming a sulfur oxidation pathway from sulfite to APS and then to sulfate.

## Cysteine biosynthesis, serine => cysteine (module M00021, complete in this genome)
1. L-Serine => O-Acetyl-L-serine. L-Serine + Acetyl-CoA <=> O-Acetyl-L-serine + CoA (R00586, EC 2.3.1.30). Catalysed by serine O-acetyltransferase: ASJ30_13865.
2. O-Acetyl-L-serine + Hydrogen sulfide => L-Cysteine. O-Acetyl-L-serine + Hydrogen sulfide <=> L-Cysteine + Acetate (R00897, EC 2.5.1.47). Catalysed by cysteine synthase: ASJ30_13870.

## Assimilatory sulfate reduction, sulfate => H2S (module M00176, partly present)
1. Sulfate <=> Adenylyl sulfate. ATP + Sulfate <=> Diphosphate + Adenylyl sulfate (R00529, EC 2.7.7.4). Catalysed by sulfate adenylyltransferase subunit 1: ASJ30_03995; sulfate adenylyltransferase subunit 2: ASJ30_04000.
2. Adenylyl sulfate => 3'-Phosphoadenylyl sulfate. Reaction R00509. No gene is listed for this step.
3. 3'-Phosphoadenylyl sulfate => Sulfite. Thioredoxin + 3'-Phosphoadenylyl sulfate <=> Thioredoxin disulfide + Sulfite + Adenosine 3',5'-bisphosphate (R02021, EC 1.8.4.8). Catalysed by phosphoadenosine phosphosulfate reductase: ASJ30_08165.
4. Sulfite <=> Hydrogen sulfide. Hydrogen sulfide + 6 Oxidized ferredoxin + 3 H2O <=> Sulfite + 6 Reduced ferredoxin + 6 H+ (R00859, EC 1.8.7.1). Catalysed by sulfite reductase (ferredoxin): ASJ30_08170.

## Further reactions
O-Succinyl-L-homoserine + Hydrogen sulfide => Succinate + L-Homocysteine. O-Succinyl-L-homoserine + Hydrogen sulfide <=> L-Homocysteine + Succinate (R01288, EC 2.5.1.48, 2.5.1.-). Catalysed by cystathionine gamma-synthase: ASJ30_04805, ASJ30_12180; O-succinylhomoserine sulfhydrylase: ASJ30_09225.
Thiosulfate => Sulfite. Thiosulfate + Cyanide ion <=> Sulfite + Thiocyanate (R01931, EC 2.8.1.1). Catalysed by thiosulfate/3-mercaptopyruvate sulfurtransferase: ASJ30_09470.
L-Homoserine => O-Succinyl-L-homoserine. Succinyl-CoA + L-Homoserine <=> CoA + O-Succinyl-L-homoserine (R01777, EC 2.3.1.46). Catalysed by homoserine O-acetyltransferase/O-succinyltransferase: ASJ30_05775.
Alkanesulfonate => Sulfite. Alkanesulfonate + Reduced FMN + Oxygen <=> Aldehyde + FMN + Sulfite + H2O (R07210, EC 1.14.14.5). Catalysed by FMN reductase: ASJ30_00555, ASJ30_06685.
Methanesulfonic acid => Sulfite. Methanesulfonic acid + Reduced FMN + Oxygen <=> FMN + Sulfite + H2O + Formaldehyde (R10206, EC 1.14.14.34, 1.14.14.5). Catalysed by FMN reductase: ASJ30_00555, ASJ30_06685.

## Modules complete in this genome
Cysteine biosynthesis, serine => cysteine (M00021)
